Cytokinins 7-N-glucoside biosynthesis

Organism: Manihot esculenta
Source: Plant Reactome R-MES-1119292; GO: cytokinin biosynthetic process (GO:0009691)

Inferred computationally, by protein orthology, from the curated rice pathway; names of forms and residue numbers follow that pathway's proteins.

Parent pathway: Hormone signaling, transport, and metabolism

Steps (the source gives no order):

1. trans-zeatin+UDP-D-glucose->trans-zeatin-7-N-glucoside+UDP
Equation: trans-zeatin + UDP-Glc => trans-zeatin-7-N-glucoside + UDP
Location: cytosol
Where:
  UDP-Glc = UDP-alpha-D-glucose(2-)

2. dihydrozeatin+UDP-D-glucose->dihydrozeatin-7-N-dihydrozeatin+UDP
Equation: dihydrozeatin + UDP-Glc => dihydrozeatin-7-N-dihydrozeatin + UDP
Location: cytosol

3. isopentenyladenine+UDP-D-glucose->isopentenyladenine-7-N-glucoside+UDP
Equation: isopentenyladenine + UDP-Glc => isopentenyladenine-7-N-glucoside + UDP
Location: cytosol
Where:
  isopentenyladenine = N(6)-dimethylallyladenine

4. benzyladenine+UDP-D-glucose->benzyladenine-7-N-glucoside+UDP
Equation: benzyladenine + UDP-Glc => benzyladenine-7-N-glucoside + UDP
Location: cytosol
Where:
  benzyladenine = N-benzyladenine

5. kinetin+UDP-D-glucose->kinetin-7-N-glucoside+UDP
Equation: kinetin + UDP-Glc => kinetin-7-N-glucoside + UDP
Location: cytosol

6. cis-zeatin+UDP-D-glucose->cis-zeatin-7-N-glucoside+UDP
Equation: cis-zeatin + UDP-Glc => cis-zeatin-7-N-glucoside + UDP
Location: cytosol
Catalyst: UDP glucosyltransferase, hexosyltransferase activity (EC 2.4.1)
Where:
  UDP glucosyltransferase = any of Homologues of UDP-glucoronosyl and UDP-glucosyl transferase domain containing protein (LOC_OS07G13770.1), Manes.09G048100.v8.1
  Homologues of UDP-glucoronosyl and UDP-glucosyl transferase domain containing protein (LOC_OS07G13770.1) = any of LOC110624488, LOC110607318, LOC110599637, LOC110605007, LOC110605186, LOC110619446, LOC110622982

7. trans-zeatin-O-glucoside+UDP-D-glucose->trans-zeatin-O-glucoside-7-N-glucoside+UDP
Equation: trans-zeatin-O-glucoside + UDP-Glc => trans-zeatin-O-glucoside-7-N-glucoside + UDP
Location: cytosol

Members (8): LOC110599637, LOC110605007, LOC110605186, LOC110607318, LOC110619446, LOC110622982, LOC110624488, Manes.09G048100.v8.1